Organism: Quercus lobata
Source: MapMan bin assignment (PLAZA 5.0)

Genes assigned to this bin (2):
- LOC115982725 (uncharacterized LOC115982725)
- LOC115976709 (uncharacterized LOC115976709)

MapMan bin: RNA biosynthesis > RNA polymerase II-dependent transcription > transcription termination > R-loop removal > ribonuclease (RNH1)
Identifier: 15.3.6.2.2
Parent bin: RNA biosynthesis > RNA polymerase II-dependent transcription > transcription termination > R-loop removal
